Isopentenyl diphosphate biosynthesis via DXP pathway in Amycolatopsis lurida NRRL 2430

Class: Isoprenoid biosynthesis. Proteins placed by automatic annotation (unreviewed entries).

Sub-pathway: isopentenyl diphosphate from 1-deoxy-D-xylulose 5-phosphate
Step 1 of 6: 1-deoxy-D-xylulose-5-phosphate reductoisomerase (EC 1.1.1.267). Genes: dxr (BB31_14990, A0A2P2FUV8)
  2-C-methyl-D-erythritol 4-phosphate + NADP(+) = 1-deoxy-D-xylulose 5-phosphate + NADPH + H(+) [RHEA:13717]
Step 3 of 6: 4-(cytidine 5'-diphospho)-2-C-methyl-D-erythritol kinase (EC 2.7.1.148). Genes: ispE (BB31_03515, A0A2P2G1C3)
  4-CDP-2-C-methyl-D-erythritol + ATP = 4-CDP-2-C-methyl-D-erythritol 2-phosphate + ADP + H(+) [RHEA:18437]
Step 4 of 6: 2-C-methyl-D-erythritol 2,4-cyclodiphosphate synthase (EC 4.6.1.12). Genes: ispF (BB31_13200, A0A2P2FVY4)
  4-CDP-2-C-methyl-D-erythritol 2-phosphate = 2-C-methyl-D-erythritol 2,4-cyclic diphosphate + CMP [RHEA:23864]
Step 5 of 6: (E)-4-hydroxy-3-methylbut-2-enyl-diphosphate synthase (flavodoxin) (EC 1.17.7.3). Genes: ispG (BB31_15000, A0A2P2FUT0), ispG (BB31_06715, A0A2P2FZ90)
  (2E)-4-hydroxy-3-methylbut-2-enyl diphosphate + oxidized [flavodoxin] + H2O + 2 H(+) = 2-C-methyl-D-erythritol 2,4-cyclic diphosphate + reduced [flavodoxin] [RHEA:43604]
Step 6 of 6: 4-hydroxy-3-methylbut-2-enyl diphosphate reductase (EC 1.17.7.4). Genes: ispH (BB31_06705, A0A2P2FZ86)
  isopentenyl diphosphate + 2 oxidized [2Fe-2S]-[ferredoxin] + H2O = (2E)-4-hydroxy-3-methylbut-2-enyl diphosphate + 2 reduced [2Fe-2S]-[ferredoxin] + 2 H(+) [RHEA:24488]
  dimethylallyl diphosphate + 2 oxidized [2Fe-2S]-[ferredoxin] + H2O = (2E)-4-hydroxy-3-methylbut-2-enyl diphosphate + 2 reduced [2Fe-2S]-[ferredoxin] + 2 H(+) [RHEA:24825]
Step 6 of 6: 4-hydroxy-3-methylbut-2-enyl diphosphate reductase (EC 1.17.7.4). Genes: ispH (BB31_02825, A0A2P2G0Z5)
  dimethylallyl diphosphate + 2 oxidized [2Fe-2S]-[ferredoxin] + H2O = (2E)-4-hydroxy-3-methylbut-2-enyl diphosphate + 2 reduced [2Fe-2S]-[ferredoxin] + 2 H(+) [RHEA:24825]
  isopentenyl diphosphate + 2 oxidized [2Fe-2S]-[ferredoxin] + H2O = (2E)-4-hydroxy-3-methylbut-2-enyl diphosphate + 2 reduced [2Fe-2S]-[ferredoxin] + 2 H(+) [RHEA:24488]
